MapMan bin: Cell cycle organisation > cell cycle control > cyclin-dependent regulation > cyclin activities
Species: Setaria viridis
Database: MapMan bin assignment (PLAZA 5.0)
Identifier: 13.1.1.1
Parent bin: Cell cycle organisation > cell cycle control > cyclin-dependent regulation
Child terms with annotated genes: Cell cycle organisation > cell cycle control > cyclin-dependent regulation > cyclin activities > cyclin (CYCA) (6); Cell cycle organisation > cell cycle control > cyclin-dependent regulation > cyclin activities > cyclin (CYL1) (1); Cell cycle organisation > cell cycle control > cyclin-dependent regulation > cyclin activities > cyclin (SDS) (1); Cell cycle organisation > cell cycle control > cyclin-dependent regulation > cyclin activities > cyclin (CYCB) (5); Cell cycle organisation > cell cycle control > cyclin-dependent regulation > cyclin activities > cyclin (CYCC) (1); Cell cycle organisation > cell cycle control > cyclin-dependent regulation > cyclin activities > cyclin (CYCD) (13); Cell cycle organisation > cell cycle control > cyclin-dependent regulation > cyclin activities > cyclin (CYCH) (1); Cell cycle organisation > cell cycle control > cyclin-dependent regulation > cyclin activities > cyclin (CYCJ) (1); Cell cycle organisation > cell cycle control > cyclin-dependent regulation > cyclin activities > cyclin (CYCP) (7); Cell cycle organisation > cell cycle control > cyclin-dependent regulation > cyclin activities > cyclin (CYCL) (1); Cell cycle organisation > cell cycle control > cyclin-dependent regulation > cyclin activities > cyclin (CYCT) (5)

Cell cycle organisation > cell cycle control > cyclin-dependent regulation > cyclin activities > cyclin (CYCA) (6):
LOC117836245 LOC117839743 LOC117847372 LOC117848162 LOC117850261 LOC117851349

Cell cycle organisation > cell cycle control > cyclin-dependent regulation > cyclin activities > cyclin (CYL1) (1):
- LOC117838960 (protein IN CHLOROPLAST ATPASE BIOGENESIS, chloroplastic)

Cell cycle organisation > cell cycle control > cyclin-dependent regulation > cyclin activities > cyclin (SDS) (1):
LOC117836331

Cell cycle organisation > cell cycle control > cyclin-dependent regulation > cyclin activities > cyclin (CYCB) (5):
- LOC117854142 (cyclin-B2-2)
- LOC117859250 (cyclin-B1-3)
- LOC117865886 (cyclin-B2-1)
- LOC117855832 (cyclin-B1-1)
- LOC117846969 (cyclin-B1-5)

Cell cycle organisation > cell cycle control > cyclin-dependent regulation > cyclin activities > cyclin (CYCC) (1):
LOC117842254

Cell cycle organisation > cell cycle control > cyclin-dependent regulation > cyclin activities > cyclin (CYCD) (13):
LOC117836390, LOC117836584, LOC117838967, LOC117842072, LOC117842102, LOC117842437, LOC117842604, LOC117846132, LOC117846855, LOC117851484, LOC117851576, LOC117859850, LOC117866729

Cell cycle organisation > cell cycle control > cyclin-dependent regulation > cyclin activities > cyclin (CYCH) (1):
LOC117838030

Cell cycle organisation > cell cycle control > cyclin-dependent regulation > cyclin activities > cyclin (CYCJ) (1):
LOC117836028

Cell cycle organisation > cell cycle control > cyclin-dependent regulation > cyclin activities > cyclin (CYCP) (7):
- LOC117862727 (cyclin-P4-1)
- LOC117863137 (cyclin-P1-1)
- LOC117846436 (cyclin-P4-1)
- LOC117836380 (cyclin-P4-1)
- LOC117847350 (cyclin-P3-1)
- LOC117862924 (cyclin-P2-1)
- LOC117865635 (cyclin-P4-1)

Cell cycle organisation > cell cycle control > cyclin-dependent regulation > cyclin activities > cyclin (CYCL) (1):
LOC117858091

Cell cycle organisation > cell cycle control > cyclin-dependent regulation > cyclin activities > cyclin (CYCT) (5):
LOC117863697, LOC117848745, LOC117852286, LOC117855621, LOC117864384
